Organism: Oryza sativa Kitaake
Source: MapMan bin assignment (PLAZA 5.0)

Genes assigned to this bin (1):
- OsKitaake01g242700

MapMan bin: Protein modification > phosphorylation > protein kinase (SCY1)
Identifier: 18.4.15
Parent bin: Protein modification > phosphorylation
